Pathway: Glycine, serine and threonine metabolism - Paenibacillus hexagrammi
KEGG pathway phex00260
Organism: Paenibacillus hexagrammi (Prokaryotes > Bacteria > Bacilli > Paenibacillus)
The steps and any description are KEGG's general ones. This genome's genes are matched to them by orthology.
Only part of this genome's gene assignments is listed here.
Class: Metabolism > Amino acid metabolism

Serine is derived from 3-phospho-D-glycerate, an intermediate of glycolysis, and glycine is derived from serine. Threonine is an essential amino acid, which animals cannot synthesize. In bacteria and plants, threonine is derived from aspartate.

Threonine biosynthesis, aspartate => homoserine => threonine (module M00018, partly present)
1) L-Aspartate => 4-Phospho-L-aspartate. ATP + L-Aspartate <=> ADP + 4-Phospho-L-aspartate (R00480, EC 2.7.2.4). Catalysed by aspartate kinase: dapG (L0M14_09960), L0M14_15455.
2) 4-Phospho-L-aspartate => L-Aspartate 4-semialdehyde. Reaction R02291.
3) L-Aspartate 4-semialdehyde <=> L-Homoserine. L-Homoserine + NAD+ <=> L-Aspartate 4-semialdehyde + NADH + H+ (R01773, EC 1.1.1.3). Catalysed by homoserine dehydrogenase: L0M14_11825, L0M14_19860. Alternatively: L-Homoserine + NADP+ <=> L-Aspartate 4-semialdehyde + NADPH + H+ (R01775, EC 1.1.1.3). Catalysed by homoserine dehydrogenase: L0M14_11825, L0M14_19860.
4) L-Homoserine => O-Phospho-L-homoserine. ATP + L-Homoserine <=> ADP + O-Phospho-L-homoserine (R01771, EC 2.7.1.39). Catalysed by homoserine kinase: thrB (L0M14_19855).
5) O-Phospho-L-homoserine => L-Threonine. O-Phospho-L-homoserine + H2O <=> L-Threonine + Orthophosphate (R01466, EC 4.2.3.1). Catalysed by threonine synthase: L0M14_15750, thrC (L0M14_26010).

Ectoine biosynthesis, aspartate => ectoine (module M00033, partly present)
1) L-Aspartate => 4-Phospho-L-aspartate. Reaction R00480 (dapG, L0M14_15455), as in step 1 of module M00018.
2) 4-Phospho-L-aspartate => L-Aspartate 4-semialdehyde. Reaction R02291.
3) L-Aspartate 4-semialdehyde => L-2,4-Diaminobutanoate. L-Glutamate + L-Aspartate 4-semialdehyde <=> 2-Oxoglutarate + L-2,4-Diaminobutanoate (R06977, EC 2.6.1.76). Catalysed by diaminobutyrate-2-oxoglutarate transaminase: L0M14_14000, ectB (L0M14_21980).
4) L-2,4-Diaminobutanoate => N(gamma)-Acetyldiaminobutyrate. L-2,4-Diaminobutanoate + Acetyl-CoA <=> N(gamma)-Acetyldiaminobutyrate + CoA (R06978, EC 2.3.1.178). Catalysed by L-2,4-diaminobutyric acid acetyltransferase: ectA (L0M14_21985).
5) N(gamma)-Acetyldiaminobutyrate => Ectoine. N(gamma)-Acetyldiaminobutyrate <=> H2O + Ectoine (R06979, EC 4.2.1.108). Catalysed by L-ectoine synthase: L0M14_21975.

Glycine cleavage system (module M00621, partly present)
1) Glycine + Lipoylprotein <=> [Protein]-S8-aminomethyldihydrolipoyllysine + CO2 (R03425, EC 1.4.4.2). Catalysed by glycine cleavage system P protein (glycine dehydrogenase) subunit 2: gcvPB (L0M14_04180).
2) [Protein]-S8-aminomethyldihydrolipoyllysine + Tetrahydrofolate <=> Dihydrolipoylprotein + 5,10-Methylenetetrahydrofolate + Ammonia (R04125, EC 2.1.2.10). Catalysed by glycine cleavage system T protein (aminomethyltransferase): gcvT (L0M14_04190).
3) Dihydrolipoylprotein => Lipoylprotein. Dihydrolipoylprotein + NAD+ <=> Lipoylprotein + NADH + H+ (R03815, EC 1.8.1.4). Catalysed by dihydrolipoyl dehydrogenase: lpdA (L0M14_15125), lpdA (L0M14_19530).
4) From the substrate of step 2: Glycine + Tetrahydrofolate => Ammonia + 5,10-Methylenetetrahydrofolate. Glycine + Tetrahydrofolate + NAD+ <=> 5,10-Methylenetetrahydrofolate + Ammonia + CO2 + NADH + H+ (R01221, EC 1.4.1.27). Catalysed by glycine cleavage system P protein (glycine dehydrogenase) subunit 2: gcvPB; dihydrolipoyl dehydrogenase: lpdA; glycine cleavage system T protein (aminomethyltransferase): gcvT.

Serine biosynthesis, glycerate-3P => serine (module M00020, partly present)
1) 3-Phospho-D-glycerate <=> 3-Phosphonooxypyruvate. 3-Phospho-D-glycerate + NAD+ <=> 3-Phosphonooxypyruvate + NADH + H+ (R01513, EC 1.1.1.95). Catalysed by D-3-phosphoglycerate dehydrogenase / 2-oxoglutarate reductase: serA (L0M14_14875).
2) 3-Phosphonooxypyruvate <=> O-Phospho-L-serine. O-Phospho-L-serine + 2-Oxoglutarate <=> 3-Phosphonooxypyruvate + L-Glutamate (R04173, EC 2.6.1.52). Catalysed by phosphoserine aminotransferase: serC (L0M14_05080).
3) O-Phospho-L-serine => L-Serine. Reaction R00582.

Further reactions
- Glycine <=> L-Serine. 5,10-Methylenetetrahydrofolate + Glycine + H2O <=> Tetrahydrofolate + L-Serine (R00945, EC 2.1.2.1). Catalysed by glycine hydroxymethyltransferase: L0M14_27790.
- Ectoine => 5-Hydroxyectoine. Ectoine + 2-Oxoglutarate + Oxygen <=> 5-Hydroxyectoine + Succinate + CO2 (R08050, EC 1.14.11.55). Catalysed by ectoine hydroxylase: thpD (L0M14_21970).
- L-Serine => L-Tryptophan. L-Serine + Indoleglycerol phosphate <=> L-Tryptophan + D-Glyceraldehyde 3-phosphate + H2O (R02722, EC 4.2.1.20). Catalysed by tryptophan synthase alpha chain: trpA (L0M14_14605), trpA (L0M14_15720); tryptophan synthase beta chain: trpB (L0M14_14610), trpB (L0M14_15715).
- 2-Phospho-D-glycerate <=> 3-Phospho-D-glycerate (R01518, EC 5.4.2.12). Catalysed by 2,3-bisphosphoglycerate-independent phosphoglycerate mutase: gpmI (L0M14_26380).
